L-isoleucine biosynthesis in Pseudomonas viridiflava ICMP 13104

Class: Amino-acid biosynthesis. Proteins placed by automatic annotation (unreviewed entries).

Sub-pathway: L-isoleucine from 2-oxobutanoate
Step 1 of 4: acetolactate synthase (EC 2.2.1.6). Genes: ilvH (AO067_14445, A0A0W0HXM3), AO067_14440 (A0A0W0HY37)
  2 pyruvate + H(+) = (2S)-2-acetolactate + CO2 [RHEA:25249]
Step 2 of 4: ketol-acid reductoisomerase (NADP(+)) (EC 1.1.1.86); ketol-acid reductoisomerase [NAD(P)(+)] (EC 1.1.1.383). Genes: ilvC (AO067_14450, A0A0W0HYS8)
  (2R)-2,3-dihydroxy-3-methylbutanoate + NADP(+) = (2S)-2-acetolactate + NADPH + H(+) [RHEA:22068]
  (2R,3R)-2,3-dihydroxy-3-methylpentanoate + NADP(+) = (S)-2-ethyl-2-hydroxy-3-oxobutanoate + NADPH + H(+) [RHEA:13493]
Step 3 of 4: dihydroxy-acid dehydratase (EC 4.2.1.9). Genes: ilvD (AO067_07050, A0A0W0IIE3)
  (2R)-2,3-dihydroxy-3-methylbutanoate = 3-methyl-2-oxobutanoate + H2O [RHEA:24809]
  (2R,3R)-2,3-dihydroxy-3-methylpentanoate = (S)-3-methyl-2-oxopentanoate + H2O [RHEA:27694]
Step 4 of 4: branched-chain-amino-acid transaminase (EC 2.6.1.42). Genes: AO067_22800 (A0A0W0HEJ9)
  L-isoleucine + 2-oxoglutarate = (S)-3-methyl-2-oxopentanoate + L-glutamate [RHEA:24801]
  L-valine + 2-oxoglutarate = 3-methyl-2-oxobutanoate + L-glutamate [RHEA:24813]
  L-leucine + 2-oxoglutarate = 4-methyl-2-oxopentanoate + L-glutamate [RHEA:18321]
